Coenzyme A biosynthesis in Nonomuraea longispora

Class: Cofactor biosynthesis. Proteins placed by automatic annotation (unreviewed entries).

Sub-pathway: CoA from (R)-pantothenate
Step 1 of 5: pantothenate kinase (EC 2.7.1.33). Genes: coaA (E1267_21775, A0A4R4N7E9), coaX (E1267_09920, A0A4R4NLF0)
  (R)-pantothenate + ATP = (R)-4'-phosphopantothenate + ADP + H(+) [RHEA:16373]
Step 3 of 5: phosphopantothenoylcysteine decarboxylase (EC 4.1.1.36); phosphopantothenate--cysteine ligase (CTP) (EC 6.3.2.5). Genes: coaBC (E1267_06890, A0A4R4NJK1)
  N-[(R)-4-phosphopantothenoyl]-L-cysteine + H(+) = (R)-4'-phosphopantetheine + CO2 [RHEA:16793]
  (R)-4'-phosphopantothenate + L-cysteine + CTP = N-[(R)-4-phosphopantothenoyl]-L-cysteine + CMP + diphosphate + H(+) [RHEA:19397]
Step 4 of 5: pantetheine-phosphate adenylyltransferase (EC 2.7.7.3). Genes: coaD (E1267_40135, A0A4R4MML4)
  (R)-4'-phosphopantetheine + ATP + H(+) = 3'-dephospho-CoA + diphosphate [RHEA:19801]
Step 5 of 5: dephospho-CoA kinase (EC 2.7.1.24). Genes: coaE (E1267_11765, A0A4R4NG51)
  3'-dephospho-CoA + ATP = ADP + CoA + H(+) [RHEA:18245]
